Organism: Rhodanobacter denitrificans. Proteins placed by automatic annotation (unreviewed entries).

Sub-pathway: 5-phospho-alpha-D-ribose 1-diphosphate from D-ribose 5-phosphate (route I)
Step 1 of 1: ribose-phosphate diphosphokinase (EC 2.7.6.1). Genes: prs (R2APBS1_0954, I4WG28), prs (DEO45_13085, A0A368KB49)
  D-ribose 5-phosphate + ATP = 5-phospho-alpha-D-ribose 1-diphosphate + AMP + H(+) [RHEA:15609]

Not placed at a step:
Member: phosphopentomutase (EC 5.4.2.7). Genes: deoB (R2APBS1_2909, M4NGD7)
  2-deoxy-alpha-D-ribose 1-phosphate = 2-deoxy-D-ribose 5-phosphate [RHEA:27658]
  alpha-D-ribose 1-phosphate = D-ribose 5-phosphate [RHEA:18793]

Pathway: 5-phospho-alpha-D-ribose 1-diphosphate biosynthesis (metabolic intermediate biosynthesis) in Rhodanobacter denitrificans.
